Pathway: DNA replication - Candidatus Andeanibacterium colombiense
KEGG pathway acob03030
Organism: Candidatus Andeanibacterium colombiense (Prokaryotes > Bacteria > Alphaproteobacteria > Andeanibacterium)
Genes are placed on KEGG's reference pathway by orthology. The organism may not use every step.
Class: Genetic Information Processing > Replication and repair

Genes:
P0Y56_09415: 3'-5' exonuclease [K02342; EC 2.7.7.7]
dnaQ (P0Y56_10610): DNA polymerase III subunit epsilon [K02342; EC 2.7.7.7]
dnaE (P0Y56_00855): DNA polymerase III subunit alpha [K02337; EC 2.7.7.7]
P0Y56_00100: DNA polymerase III subunit gamma/tau [K02343; EC 2.7.7.7]
P0Y56_01570: DNA polymerase III subunit delta' [K02341; EC 2.7.7.7]
P0Y56_09825: DNA polymerase III subunit delta [K02340; EC 2.7.7.7]
P0Y56_16700: DNA polymerase III subunit chi [K02339; EC 2.7.7.7]
dnaN (P0Y56_02955): DNA polymerase III subunit beta [K02338; EC 2.7.7.7]
P0Y56_12245: replicative DNA helicase [K02314; EC 5.6.2.3]
dnaG (P0Y56_02125): DNA primase [K02316; EC 2.7.7.101]
ssb (P0Y56_13315): single-stranded DNA-binding protein [K03111]
rnhA (P0Y56_07220): ribonuclease HI [K03469; EC 3.1.26.4]
P0Y56_04890: ribonuclease HII [K03470; EC 3.1.26.4]
polA (P0Y56_11730): DNA polymerase I [K02335; EC 2.7.7.7]
ligA (P0Y56_02755): NAD-dependent DNA ligase LigA [K01972; EC 6.5.1.2]
